# Cysteine and methionine metabolism - Rubrivivax gelatinosus
KEGG pathway rge00270
Organism: Rubrivivax gelatinosus (Prokaryotes > Bacteria > Betaproteobacteria > Rubrivivax)
Projected from a reference pathway through KEGG orthologs, so not all of it need apply to this organism.
Class: Metabolism > Amino acid metabolism

Cysteine and methionine are sulfur-containing amino acids. Cysteine is synthesized from serine through different pathways in different organism groups. In bacteria and plants, cysteine is converted from serine (via acetylserine) by transfer of hydrogen sulfide. In animals, methionine-derived homocysteine is used as sulfur source and its condensation product with serine (cystathionine) is converted to cysteine. Cysteine is metabolized to pyruvate in multiple routes. Methionine is an essential amino acid, which animals cannot synthesize. In bacteria and plants, methionine is synthesized from aspartate. S-Adenosylmethionine (SAM), synthesized from methionine and ATP, is a methyl group donor in many important transfer reactions including DNA methylation for regulation of gene expression. SAM may also be used to regenerate methionine in the methionine salvage pathway.

Cysteine biosynthesis, serine => cysteine (module M00021, complete in this genome):
1. L-Serine <=> O-Acetyl-L-serine. L-Serine + Acetyl-CoA <=> O-Acetyl-L-serine + CoA (R00586, EC 2.3.1.30). Catalysed by serine O-acetyltransferase: cysE (RGE_15190), cysE (RGE_20110).
2. O-Acetyl-L-serine + Hydrogen sulfide => L-Cysteine. O-Acetyl-L-serine + Hydrogen sulfide <=> L-Cysteine + Acetate (R00897, EC 2.5.1.47). Catalysed by cysteine synthase: cysK (RGE_09410), cysK (RGE_20100).

Cysteine biosynthesis, homocysteine + serine => cysteine (module M00338, complete in this genome):
1. L-Serine + L-Homocysteine => L-Cystathionine. L-Serine + L-Homocysteine <=> L-Cystathionine + H2O (R01290, EC 4.2.1.22). Catalysed by cystathionine beta-synthase: cbs (RGE_20080).
2. L-Cystathionine <=> L-Cysteine. L-Cystathionine + H2O <=> L-Cysteine + Ammonia + 2-Oxobutanoate (R01001, EC 4.4.1.1). Catalysed by cystathionine gamma-lyase: metB (RGE_20070).

Methionine biosynthesis, aspartate => homoserine => methionine (module M00017, partly present):
1. L-Aspartate => 4-Phospho-L-aspartate. ATP + L-Aspartate <=> ADP + 4-Phospho-L-aspartate (R00480, EC 2.7.2.4). Catalysed by aspartate kinase: lysC (RGE_31600).
2. 4-Phospho-L-aspartate => L-Aspartate 4-semialdehyde. L-Aspartate 4-semialdehyde + Orthophosphate + NADP+ <=> 4-Phospho-L-aspartate + NADPH + H+ (R02291, EC 1.2.1.11). Catalysed by aspartate-semialdehyde dehydrogenase: asd (RGE_12500).
3. L-Aspartate 4-semialdehyde <=> L-Homoserine. L-Homoserine + NAD+ <=> L-Aspartate 4-semialdehyde + NADH + H+ (R01773, EC 1.1.1.3). Catalysed by homoserine dehydrogenase: hom (RGE_32590). Alternatively: L-Homoserine + NADP+ <=> L-Aspartate 4-semialdehyde + NADPH + H+ (R01775, EC 1.1.1.3). Catalysed by homoserine dehydrogenase: hom.
4. L-Homoserine <=> O-Succinyl-L-homoserine. Succinyl-CoA + L-Homoserine <=> CoA + O-Succinyl-L-homoserine (R01777, EC 2.3.1.46). Catalysed by homoserine O-acetyltransferase/O-succinyltransferase: metX (RGE_45380).
5. O-Succinyl-L-homoserine => L-Cystathionine. Reaction R03260. No gene is listed for this step.
6. From the product of step 3: L-Homoserine => O-Phospho-L-homoserine. Reaction R01771. No gene is listed for this step.
7. O-Phospho-L-homoserine => L-Cystathionine. Reaction R13363. No gene is listed for this step.
8. L-Cystathionine => L-Homocysteine. L-Cystathionine + H2O <=> L-Homocysteine + Ammonia + Pyruvate (R01286, EC 4.4.1.13). Catalysed by cysteine-S-conjugate beta-lyase: metC (RGE_31040).
9. L-Homocysteine => L-Methionine. 5-Methyltetrahydrofolate + L-Homocysteine <=> Tetrahydrofolate + L-Methionine (R00946, EC 2.1.1.13). Catalysed by 5-methyltetrahydrofolate--homocysteine methyltransferase: RGE_02080, metH (RGE_02540).

Methionine degradation (module M00035, partly present):
1. L-Methionine => S-Adenosyl-L-methionine. Orthophosphate + Diphosphate + S-Adenosyl-L-methionine <=> ATP + L-Methionine + H2O (R00177, EC 2.5.1.6). Catalysed by S-adenosylmethionine synthetase: metK (RGE_05090).
2. S-Adenosyl-L-methionine => S-Adenosyl-L-homocysteine. Reaction R04858. No gene is listed for this step.
3. S-Adenosyl-L-homocysteine => L-Homocysteine. S-Adenosyl-L-homocysteine + H2O <=> Adenosine + L-Homocysteine (R00192, EC 3.13.2.1). Catalysed by adenosylhomocysteinase: ahcY (RGE_04990).
4. L-Serine + L-Homocysteine => L-Cystathionine. Reaction R01290 (cbs), as in step 1 of module M00338.

Further reactions:
- 5'-Methylthioadenosine => 5-Methylthio-D-ribose. 5'-Methylthioadenosine + H2O <=> Adenine + 5-Methylthio-D-ribose (R01401, EC 3.2.2.9). Catalysed by adenosylhomocysteine nucleosidase: mtnN (RGE_37030).
- 5'-Methylthioadenosine => S-Methyl-5-thio-D-ribose 1-phosphate. 5'-Methylthioadenosine + Orthophosphate <=> Adenine + S-Methyl-5-thio-D-ribose 1-phosphate (R01402, EC 2.4.2.28). Catalysed by 5'-methylthioadenosine phosphorylase: mtaP (RGE_26380); purine-nucleoside/S-methyl-5'-thioadenosine phosphorylase / adenosine deaminase: RGE_23730.
- S-Methyl-5-thio-D-ribose 1-phosphate <=> S-Methyl-5-thio-D-ribulose 1-phosphate (R04420, EC 5.3.1.23). Catalysed by methylthioribose-1-phosphate isomerase: mtnA (RGE_26370).
- 1,2-Dihydroxy-5-(methylthio)pent-1-en-3-one => 4-Methylthio-2-oxobutanoic acid. 1,2-Dihydroxy-5-(methylthio)pent-1-en-3-one + Oxygen <=> 4-Methylthio-2-oxobutanoic acid + Formate (R07364, EC 1.13.11.54). Catalysed by 1,2-dihydroxy-3-keto-5-methylthiopentene dioxygenase: mtnD (RGE_20920).
- 4-Methylthio-2-oxobutanoic acid => L-Methionine. 4-Methylthio-2-oxobutanoic acid + L-Glutamate <=> L-Methionine + 2-Oxoglutarate (R07396, EC 2.6.1.57). Catalysed by aromatic-amino-acid transaminase: tyrB (RGE_01740), RGE_15380.
- S-Adenosyl-L-homocysteine => S-Ribosyl-L-homocysteine. S-Adenosyl-L-homocysteine + H2O <=> S-Ribosyl-L-homocysteine + Adenine (R00194, EC 3.2.2.9). Catalysed by adenosylhomocysteine nucleosidase: mtnN.
- Methanethiol => L-Methionine. O-Acetyl-L-homoserine + Methanethiol <=> L-Methionine + Acetate (R00651, EC 2.5.1.49). Catalysed by O-acetylhomoserine (thiol)-lyase: RGE_15820, RGE_19910.
- 1,2-Dihydroxy-5-(methylthio)pent-1-en-3-one => 3-(Methylthio)propanoate. 1,2-Dihydroxy-5-(methylthio)pent-1-en-3-one + Oxygen <=> 3-(Methylthio)propanoate + Formate + CO (R07363, EC 1.13.11.53). Catalysed by 1,2-dihydroxy-3-keto-5-methylthiopentene dioxygenase: mtnD.
- L-Homocysteine => L-Methionine. S-Methyl-L-methionine + L-Homocysteine <=> 2 L-Methionine (R11063, EC 2.1.1.10). Catalysed by homocysteine S-methyltransferase: mmuM (RGE_11490).
- L-Homoserine => O-Acetyl-L-homoserine. Acetyl-CoA + L-Homoserine <=> CoA + O-Acetyl-L-homoserine (R01776, EC 2.3.1.31). Catalysed by homoserine O-acetyltransferase/O-succinyltransferase: metX.
- O-Acetyl-L-homoserine => L-Homocysteine. O-Acetyl-L-homoserine + Hydrogen sulfide <=> L-Homocysteine + Acetate (R01287, EC 2.5.1.49). Catalysed by O-acetylhomoserine (thiol)-lyase: RGE_15820, RGE_19910.
- O-Acetyl-L-homoserine => L-Homocysteine. O-Acetyl-L-homoserine + Thiosulfate + Thioredoxin + H+ <=> L-Homocysteine + Sulfite + Thioredoxin disulfide + Acetate (R02026). Catalysed by O-acetylhomoserine (thiol)-lyase: RGE_15820, RGE_19910.
- 2-Oxobutanoate <=> (S)-2-Aminobutanoate. (S)-2-Aminobutanoate + 2-Oxoglutarate <=> 2-Oxobutanoate + L-Glutamate (R10991, EC 2.6.1.42). Catalysed by branched-chain amino acid aminotransferase: ilvE (RGE_01640), RGE_12190.
- (S)-2-Aminobutanoate => gamma-L-Glutamyl-L-2-aminobutyrate. ATP + L-Glutamate + (S)-2-Aminobutanoate <=> ADP + Orthophosphate + gamma-L-Glutamyl-L-2-aminobutyrate (R10993, EC 6.3.2.2). Catalysed by glutamate---cysteine ligase: gshA (RGE_02490), gshA (RGE_14320).
- O-Succinyl-L-homoserine => L-Homocysteine. O-Succinyl-L-homoserine + Hydrogen sulfide <=> L-Homocysteine + Succinate (R01288, EC 2.5.1.-). Catalysed by O-succinylhomoserine sulfhydrylase: metZ (RGE_12610).
- L-Cysteine <=> Pyruvate. L-Cysteine + H2O <=> Hydrogen sulfide + Pyruvate + Ammonia (R00782, EC 4.4.1.1, 4.4.1.13). Catalysed by cystathionine gamma-lyase: metB; cysteine-S-conjugate beta-lyase: metC.
- 3-Sulfino-L-alanine => 3-Sulfinylpyruvate. 3-Sulfino-L-alanine + 2-Oxoglutarate <=> 3-Sulfinylpyruvate + L-Glutamate (R02619, EC 2.6.1.1). Catalysed by aspartate aminotransferase: RGE_30830.
- Mercaptopyruvate => 3-Mercaptolactate. 3-Mercaptolactate + NAD+ <=> Mercaptopyruvate + NADH + H+ (R03104, EC 1.1.1.27). Catalysed by L-lactate dehydrogenase: ldh (RGE_11300), ldh (RGE_26160).
- Mercaptopyruvate => Pyruvate. Mercaptopyruvate + Thioredoxin <=> Hydrogen sulfide + Pyruvate + Thioredoxin disulfide (R03105, EC 2.8.1.2). Catalysed by thiosulfate/3-mercaptopyruvate sulfurtransferase: RGE_16640.
- L-Cysteine <=> Mercaptopyruvate. L-Cysteine + 2-Oxoglutarate <=> Mercaptopyruvate + Glutamate (R00896, EC 2.6.1.1). Catalysed by aspartate aminotransferase: RGE_30830.
- L-Cysteate <=> 3-Sulfopyruvate. L-Cysteate + 2-Oxoglutarate <=> 3-Sulfopyruvate + L-Glutamate (R02433, EC 2.6.1.1). Catalysed by aspartate aminotransferase: RGE_30830.
- L-Cysteine <=> D-Cysteine (R00903, EC 5.1.1.10). Catalysed by amino-acid racemase: RGE_30070.
- L-Cystine => Thiocysteine. L-Cystine + H2O <=> Pyruvate + Ammonia + Thiocysteine (R02408, EC 4.4.1.1, 4.4.1.13). Catalysed by cystathionine gamma-lyase: metB; cysteine-S-conjugate beta-lyase: metC.
- L-Serine => Dehydroalanine. L-Serine <=> Dehydroalanine + H2O (R00590, EC 4.3.1.17). Catalysed by L-serine dehydratase: sdaA (RGE_07090), sdaA (RGE_15930).
- O-Phospho-L-serine <=> 3-Phosphonooxypyruvate. O-Phospho-L-serine + 2-Oxoglutarate <=> 3-Phosphonooxypyruvate + L-Glutamate (R04173, EC 2.6.1.52). Catalysed by phosphoserine aminotransferase: serC (RGE_11820).
- 3-Phosphonooxypyruvate <=> 3-Phospho-D-glycerate. 3-Phospho-D-glycerate + NAD+ <=> 3-Phosphonooxypyruvate + NADH + H+ (R01513, EC 1.1.1.95). Catalysed by D-3-phosphoglycerate dehydrogenase / 2-oxoglutarate reductase: RGE_32770.
- O-Phospho-L-serine => L-Cysteine. O-Phospho-L-serine + Hydrogen sulfide <=> L-Cysteine + Orthophosphate (R07274, EC 2.5.1.47). Catalysed by cysteine synthase: cysK.
- O-Acetyl-L-serine => S-Sulfo-L-cysteine. O-Acetyl-L-serine + Thiosulfate <=> S-Sulfo-L-cysteine + Acetate (R03132, EC 2.5.1.144). Catalysed by S-sulfo-L-cysteine synthase (O-acetyl-L-serine-dependent): cysM (RGE_34010).
- (2R)-3-Sulfolactate <=> 3-Sulfopyruvate. (2R)-3-Sulfolactate + NAD+ <=> 3-Sulfopyruvate + NADH + H+ (R07136, EC 1.1.1.37). Catalysed by malate dehydrogenase: mdh (RGE_12240).
- (2R)-3-Sulfolactate <=> 3-Sulfopyruvate. (2R)-3-Sulfolactate + NADP+ <=> 3-Sulfopyruvate + NADPH + H+ (R07137, EC 1.1.1.338). Catalysed by (2R)-3-sulfolactate dehydrogenase (NADP+): RGE_25200.
- (2R)-3-Sulfolactate => HSO3- + Pyruvate. (2R)-3-Sulfolactate <=> Pyruvate + HSO3- (R07633, EC 4.4.1.24). Catalysed by (2R)-sulfolactate sulfo-lyase subunit alpha: RGE_25220; (2R)-sulfolactate sulfo-lyase subunit beta: suyB (RGE_25210).

Modules complete in this genome:
- Cysteine biosynthesis, serine => cysteine (M00021)
- Cysteine biosynthesis, homocysteine + serine => cysteine (M00338)
